Organism: Setaria italica
Source: MapMan bin assignment (PLAZA 5.0)

Genes assigned to this bin (12):
Seita.1G316400, Seita.2G174800, Seita.2G193900, Seita.2G318900, Seita.3G369300, Seita.5G325700, Seita.5G388000, Seita.6G132400, Seita.6G149300, Seita.9G030300, Seita.9G069900, Seita.9G131100

MapMan bin: Solute transport > carrier-mediated transport > APC superfamily > NCS-2 family > solute transporter (NAT)
Identifier: 24.2.3.3.2
Parent bin: Solute transport > carrier-mediated transport > APC superfamily > NCS-2 family
